Path2Models BMID000000140894: Fatty acid degradation
Organism: Ignisphaera aggregans (strain DSM 17230 / JCM 13409 / AQ1.S1)
4 reactions and 3 genes.
The model assigns no subsystems; reactions are grouped by the KEGG pathway of their KEGG reaction, so a group may be only a fragment of its pathway. Arrows are two-way because the pipeline did not curate directions.

1. butanoyl-CoA:acetyl-CoA C-butanoyltransferase (MNXR343_i), EC 2.3.1.155, 2.3.1.16, 2.3.1.9
   CoA + 3-oxohexanoyl-CoA ⇌ acetyl-CoA(4-) + butanoyl-CoA  (intracellular)
   Genes: Igag_0448

2. Acetyl-CoA:acetyl-CoA C-acetyltransferase (MNXR341_i), EC 2.3.1.16, 2.3.1.9
   CoA + acetoacetyl-CoA(4-) ⇌ 2 acetyl-CoA(4-)  (intracellular)
   Genes: Igag_0448

3. primary_alcohol:NAD+ oxidoreductase (MNXR5765_i), EC 1.1.1.1, 1.1.1.71
   H(+) + NADH(2-) + aldehyde ⇌ NAD(+) + a primary alcohol  (intracellular)
   Genes: Igag_1026 or MetaCyc_GHAH_1046_MONOMER

4. (S)-3-Hydroxybutanoyl-CoA hydro-lyase (MNXR1863_i), EC 4.2.1.-, 4.2.1.116, 4.2.1.17, 4.2.1.55
   H2O + crotonoyl-CoA(4-) ⇌ (S)-3-hydroxybutanoyl-CoA(4-)  (intracellular)

Genes: Igag_0448, Igag_1026, MetaCyc_GHAH_1046_MONOMER